Toll Like Receptor 10 (TLR10) Cascade

Organism: Canis familiaris
Source: Reactome R-CFA-168142; GO: toll-like receptor 10 signaling pathway (GO:0034166)

Inferred computationally, by protein orthology, from the curated human pathway; names of forms and residue numbers follow that pathway's proteins.

PMID: 18332149, 15728506

Parent pathway: Toll-like Receptor Cascades
Sub-pathways:
- MyD88 cascade initiated on plasma membrane

Genes (sub-pathways included) (73): A0A8I3NUE4, A0A8I3PFZ3, A0A8I3PGB2, AGER, ALPK1, APP, ATF1, ATF2, CASP8, CHUK, CREB1, DUSP3, DUSP4, DUSP6, ECSIT, FOS, HMGB1, IKBKB, IKBKG, IRAK1, IRAK2, JUN, LOC119877539, LOC119877641, LRRC14, MAP2K3, MAP2K4, MAP2K6, MAP2K7, MAP3K1, MAP3K7, MAPK1, MAPK10, MAPK11, MAPK14, MAPK3, MAPK7, MAPK8, MAPK9, N4BP1, NFKB2, NFKBIA, NFKBIB, NKIRAS1, NLRC5, NLRX1, NOD1, NOD2, PELI1, PELI2, PELI3, PPP2CA, PPP2CB, PPP2R1A, PPP2R1B, PPP2R5D, RELA, RIPK2, RPS27A, RPS6KA1, RPS6KA2, RPS6KA5, S100A12, TAB1, TAB2, TAB3, TIFA, TRAF2, TRAF6, UBA52, UBE2V1, USP14, USP18